Organism: Lentibacillus salicampi. Proteins placed by automatic annotation (unreviewed entries).

Other members. Genes: E4U82_12645 (A0A4Y9A9A7), mvk (E4U82_12655, A0A4Y9AAC1)

Pathway: isopentenyl diphosphate biosynthesis via mevalonate pathway (isoprenoid biosynthesis) in Lentibacillus salicampi.
